# Acarbose and validamycin biosynthesis - Sulfuricella denitrificans
KEGG pathway sdr00525
Organism: Sulfuricella denitrificans (Prokaryotes > Bacteria > Betaproteobacteria > Sulfuricella)
The steps and any description are KEGG's general ones. This genome's genes are matched to them by orthology.
Class: Metabolism > Biosynthesis of other secondary metabolites

[Reactions]
- D-Glucose 1-phosphate => dTDP-glucose. dTTP + D-Glucose 1-phosphate <=> Diphosphate + dTDP-glucose (R02328, EC 2.7.7.24). Catalysed by glucose-1-phosphate thymidylyltransferase: SCD_n02912.
- dTDP-glucose => dTDP-4-oxo-6-deoxy-D-glucose. dTDP-glucose <=> dTDP-4-oxo-6-deoxy-D-glucose + H2O (R06513, EC 4.2.1.46). Catalysed by dTDP-glucose 4,6-dehydratase: SCD_n02913.
